Protein biosynthesis > ribosome biogenesis > small ribosomal subunit (SSU) > SSU proteome > component RPS10
Aegilops tauschii, MapMan bin assignment (PLAZA 5.0)

Identifier: 17.1.3.1.11
Parent bin: Protein biosynthesis > ribosome biogenesis > small ribosomal subunit (SSU) > SSU proteome

Genes assigned to this bin (2):
- AET2Gv20685500
- AET3Gv21194700
